Secondary metabolism > phenolics > flavonoid biosynthesis > anthocyanidins
Zea mays, MapMan bin assignment (PLAZA 5.0)

Identifier: 9.2.2.10
Parent bin: Secondary metabolism > phenolics > flavonoid biosynthesis
Child terms with annotated genes: Secondary metabolism > phenolics > flavonoid biosynthesis > anthocyanidins > dihydroflavonol 4-reductase (2)

Secondary metabolism > phenolics > flavonoid biosynthesis > anthocyanidins > dihydroflavonol 4-reductase (2):
- A1 (Dihydroflavonol 4-reductase)
- LOC100272982 (anthocyaninless 4)
